A KEGG organism pathway
Organism: Natronorubrum daqingense (Prokaryotes > Archaea > Methanobacteriota > Natronorubrum)
The steps and any description are KEGG's general ones. This genome's genes are matched to them by orthology.

Reaction sequence 1 (genes listed for only part of it):
Step 1: Glycine + NAD+ => ADP-5-ethyl-4-methylthiazole-2-carboxylate. NAD+ + Glycine + Hydrogen sulfide <=> Nicotinamide + ADP-5-ethyl-4-methylthiazole-2-carboxylate + 3 H2O (R12026, EC 2.4.2.59). Catalysed by sulfide-dependent adenosine diphosphate thiazole synthase: BB347_01930.
Step 2: ADP-5-ethyl-4-methylthiazole-2-carboxylate => 2-(2-Carboxy-4-methylthiazol-5-yl)ethyl phosphate. Reaction R10711. No gene is listed for this step.
Step 3: New starting compound: Aminoimidazole ribotide => 4-Amino-2-methyl-5-(phosphooxymethyl)pyrimidine. Aminoimidazole ribotide + S-Adenosyl-L-methionine <=> 4-Amino-2-methyl-5-(phosphooxymethyl)pyrimidine + 5'-Deoxyadenosine + L-Methionine + Formate + CO (R03472, EC 4.1.99.17). Catalysed by phosphomethylpyrimidine synthase: BB347_02420.
Step 4: 4-Amino-2-methyl-5-(phosphooxymethyl)pyrimidine => 4-Amino-5-hydroxymethyl-2-methylpyrimidine diphosphate. ATP + 4-Amino-2-methyl-5-(phosphooxymethyl)pyrimidine <=> ADP + 4-Amino-5-hydroxymethyl-2-methylpyrimidine diphosphate (R04509, EC 2.7.4.7). Catalysed by hydroxymethylpyrimidine kinase / phosphomethylpyrimidine kinase / thiamine-phosphate diphosphorylase: BB347_10160.
Step 5: 4-Amino-5-hydroxymethyl-2-methylpyrimidine diphosphate + 2-(2-Carboxy-4-methylthiazol-5-yl)ethyl phosphate => Thiamin monophosphate. 4-Amino-5-hydroxymethyl-2-methylpyrimidine diphosphate + 2-(2-Carboxy-4-methylthiazol-5-yl)ethyl phosphate <=> Thiamin monophosphate + Diphosphate + CO2 (R10712, EC 2.5.1.3). Catalysed by thiamine-phosphate pyrophosphorylase: BB347_12765; hydroxymethylpyrimidine kinase / phosphomethylpyrimidine kinase / thiamine-phosphate diphosphorylase: BB347_10160.
Step 6: Thiamin monophosphate => Thiamin diphosphate. ATP + Thiamin monophosphate <=> ADP + Thiamin diphosphate (R00617, EC 2.7.4.16). Catalysed by thiamine-monophosphate kinase: BB347_15815.

Reaction sequence 2:
Step 1: 5-(2-Hydroxyethyl)-4-methylthiazole => 4-Methyl-5-(2-phosphooxyethyl)thiazole. ATP + 5-(2-Hydroxyethyl)-4-methylthiazole <=> ADP + 4-Methyl-5-(2-phosphooxyethyl)thiazole (R04448, EC 2.7.1.50). Catalysed by hydroxyethylthiazole kinase: BB347_12760.
Step 2: New starting compound: 4-Amino-5-hydroxymethyl-2-methylpyrimidine => 4-Amino-2-methyl-5-(phosphooxymethyl)pyrimidine. ATP + 4-Amino-5-hydroxymethyl-2-methylpyrimidine <=> ADP + 4-Amino-2-methyl-5-(phosphooxymethyl)pyrimidine (R03471, EC 2.7.1.49). Catalysed by hydroxymethylpyrimidine kinase / phosphomethylpyrimidine kinase / thiamine-phosphate diphosphorylase: BB347_10160.
Step 3: 4-Amino-2-methyl-5-(phosphooxymethyl)pyrimidine => 4-Amino-5-hydroxymethyl-2-methylpyrimidine diphosphate. Reaction R04509 (BB347_10160), as in step 4 of reaction sequence 1.
Step 4: 4-Amino-5-hydroxymethyl-2-methylpyrimidine diphosphate + 4-Methyl-5-(2-phosphooxyethyl)thiazole => Thiamin monophosphate. 4-Amino-5-hydroxymethyl-2-methylpyrimidine diphosphate + 4-Methyl-5-(2-phosphooxyethyl)thiazole <=> Diphosphate + Thiamin monophosphate (R03223, EC 2.5.1.3). Catalysed by thiamine-phosphate pyrophosphorylase: BB347_12765; hydroxymethylpyrimidine kinase / phosphomethylpyrimidine kinase / thiamine-phosphate diphosphorylase: BB347_10160.

Further reactions:
Adenylyl-[sulfur-carrier protein] => Thiocarboxy-[sulfur-carrier protein]. [Enzyme]-S-sulfanylcysteine + Adenylyl-[sulfur-carrier protein] + Reduced acceptor <=> AMP + Thiocarboxy-[sulfur-carrier protein] + [Enzyme]-cysteine + Acceptor (R07461, EC 2.8.1.4). Catalysed by tRNA uracil 4-sulfurtransferase: BB347_04345.
Thiamin monophosphate => Thiamine. Thiamin monophosphate + H2O <=> Thiamine + Orthophosphate (R02135, EC 3.1.3.1). Catalysed by alkaline phosphatase: BB347_15995.
Thiamin diphosphate => Thiamin triphosphate. Thiamin diphosphate + ADP <=> Thiamin triphosphate + AMP (R11319, EC 2.7.4.3). Catalysed by adenylate kinase: BB347_06680.
Thiamine => 4-Amino-5-hydroxymethyl-2-methylpyrimidine + 5-(2-Hydroxyethyl)-4-methylthiazole. Thiamine + H2O <=> 4-Amino-5-hydroxymethyl-2-methylpyrimidine + 5-(2-Hydroxyethyl)-4-methylthiazole + H+ (R02133, EC 3.5.99.2). Catalysed by thiaminase (transcriptional activator TenA): BB347_09250.
4-Amino-5-aminomethyl-2-methylpyrimidine => 4-Amino-5-hydroxymethyl-2-methylpyrimidine. 4-Amino-5-aminomethyl-2-methylpyrimidine + H2O <=> 4-Amino-5-hydroxymethyl-2-methylpyrimidine + Ammonia (R09993, EC 3.5.99.2). Catalysed by thiaminase (transcriptional activator TenA): BB347_09250.

The pathway described above: Thiamine metabolism - Natronorubrum daqingense
KEGG pathway hda00730
Class: Metabolism > Metabolism of cofactors and vitamins

Modules complete in this genome:
Thiamine biosynthesis, archaea, AIR (+ NAD+) => TMP/TPP (M00896)
Thiamine salvage pathway, HMP/HET => TMP (M00899)
